# Lipid metabolism > glycerolipid biosynthesis > triacylglycerol > phospholipid:diacylglycerol acyltransferase activities

Organism: Vaccinium macrocarpon
Source: MapMan bin assignment (PLAZA 5.0)

Lipid metabolism > glycerolipid biosynthesis > triacylglycerol > phospholipid:diacylglycerol acyltransferase activities > phospholipid:diacylglycerol acyltransferase (PDAT) (3):
- vmacro03230
- vmacro06314
- vmacro17051

Identifier: 5.2.3.2
Parent bin: Lipid metabolism > glycerolipid biosynthesis > triacylglycerol
Child terms with annotated genes: Lipid metabolism > glycerolipid biosynthesis > triacylglycerol > phospholipid:diacylglycerol acyltransferase activities > phospholipid:diacylglycerol acyltransferase (PDAT) (3)
